Succinyl-CoA degradation in Soboliphyme baturini

Class: Ketone metabolism. Proteins placed by automatic annotation (unreviewed entries).

Sub-pathway: acetoacetyl-CoA from succinyl-CoA
Step 1 of 1: 3-oxoacid CoA-transferase (EC 2.8.3.5). Genes: SBAD_LOCUS984 (A0A183IBJ0)
  a 3-oxo acid + succinyl-CoA = a 3-oxoacyl-CoA + succinate [RHEA:24564]
